# Solute transport > carrier-mediated transport > MFS superfamily

Organism: Malus domestica
Source: MapMan bin assignment (PLAZA 5.0)

Solute transport > carrier-mediated transport > MFS superfamily > SP family (92):
MD06G1005100, MD09G1209000, MD15G1228300, MD04G1241300, MD17G1190600, MD10G1080100, MD13G1238700, MD16G1190000, MD16G1190100, MD10G1297500, MD15G1193400, MD15G1184500, MD02G1059400, MD05G1326100, MD02G1042800, MD15G1265500, MD05G1359900, MD02G1109600, MD10G1079100, MD10G1106100, MD05G1108700, MD12G1226400, MD16G1243500, MD10G1304000, MD01G1178300,
MD15G1433200, MD13G1189800, MD05G1318100, MD11G1095200, MD10G1079200, MD16G1189900, MD02G1046300, MD11G1293200, MD10G1142100, MD10G1080000, MD00G1119600, MD16G1190300, MD05G1068600, MD11G1293100, MD16G1190400, MD12G1225900, MD13G1190100, MD05G1068700, MD02G1151000, MD13G1190200, MD10G1079700, MD12G1026200, MD13G1175900, MD17G1247200, MD09G1254500,
MD04G1039400, MD13G1190300, MD15G1228400, MD12G1225600, MD05G1069100, MD10G1079600, MD01G1179400, MD15G1181400, MD12G1225300, MD01G1180000, MD11G1293400, MD10G1335500, MD17G1244000, MD15G1026400, MD17G1246900, MD10G1078900, MD08G1030900, MD05G1069700, MD05G1359700, MD13G1189600, MD16G1190900, MD10G1079500, MD05G1139800, MD13G1189100, MD01G1235500,
MD10G1079900, MD08G1182300, MD03G1272500, MD11G1293300, MD00G1158800, MD15G1368000, MD13G1189500, MD07G1308300, MD02G1109500, MD05G1076900, MD07G1250500, MD02G1190700, MD10G1079800, MD15G1158200, MD13G1238600, MD02G1109100, MD02G1012400

Solute transport > carrier-mediated transport > MFS superfamily > nitrate transporter (NRT2) (7):
- MD03G1124900
- MD17G1030600
- MD03G1125000
- MD11G1141800
- MD11G1141700
- MD13G1096700
- MD09G1028900

Solute transport > carrier-mediated transport > MFS superfamily > N-acetylglucosamine transporter (NGT) (5):
MD01G1230600, MD01G1230700, MD01G1230800, MD01G1230900, MD07G1302200

Solute transport > carrier-mediated transport > MFS superfamily > organic anion transporter (OATP) (5):
- MD10G1058300
- MD16G1281900
- MD05G1050900
- MD12G1201800
- MD01G1046600

Solute transport > carrier-mediated transport > MFS superfamily > iron-regulated metal cation transporter (FPN) (3):
MD12G1181400, MD12G1205200, MD04G1193000

Solute transport > carrier-mediated transport > MFS superfamily > ATP:ADP antiporter (NTT) (3):
- MD01G1199800
- MD09G1218300
- MD17G1201800

Solute transport > carrier-mediated transport > MFS superfamily > molybdate anion transporter (MOT2) (5):
- MD01G1225400
- MD07G1295900
- MD02G1182200
- MD06G1117300
- MD15G1293400

Solute transport > carrier-mediated transport > MFS superfamily > anion transporter (Fabaceae-N70) (32):
MD07G1167900, MD07G1168000, MD11G1147000, MD06G1185600, MD17G1000700, MD04G1090400, MD02G1017800, MD02G1017900, MD02G1130000, MD01G1101400, MD17G1217900, MD01G1101000, MD06G1185500, MD05G1119300, MD01G1101200, MD11G1146900, MD11G1060600, MD16G1287800, MD14G1191700, MD09G1009800, MD06G1141000, MD01G1101300, MD03G1126600, MD03G1058400, MD14G1156200,
MD00G1182200, MD06G1185400, MD11G1147200, MD06G1022100, MD07G1080400, MD10G1122400, MD02G1233200

Solute transport > carrier-mediated transport > MFS superfamily > solute transporter (UNE2) (5):
MD15G1366800 MD15G1268500 MD01G1027800 MD02G1154100 MD08G1181400

Solute transport > carrier-mediated transport > MFS superfamily > DHA-1 family (10):
MD02G1195400, MD02G1266900, MD02G1267000, MD04G1068900, MD05G1126300, MD06G1069900, MD07G1052100, MD08G1007300, MD10G1129100, MD15G1006500

Solute transport > carrier-mediated transport > MFS superfamily > OCT family (7):
- MD17G1157900
- MD05G1238900
- MD05G1238600
- MD11G1229700
- MD03G1215000
- MD09G1168900
- MD10G1217000

Solute transport > carrier-mediated transport > MFS superfamily > sugar transporter (SUT/SUC) (7):
- MD08G1209900
- MD10G1045900
- MD12G1059700
- MD13G1074600
- MD05G1040000
- MD15G1394000
- MD16G1075900

Solute transport > carrier-mediated transport > MFS superfamily > small solute transporter (BT1) (13):
MD08G1053100 MD16G1195900 MD17G1226600 MD13G1225100 MD08G1055000 MD13G1195300 MD09G1228300 MD07G1311100 MD16G1230100 MD03G1205600 MD13G1195200 MD08G1053000 MD16G1230000

Solute transport > carrier-mediated transport > MFS superfamily > phosphate transporter (PHT1) (17):
- MD01G1170200
- MD01G1214700
- MD02G1278200
- MD02G1278300
- MD05G1198000
- MD05G1198100
- MD05G1198300
- MD06G1004700
- MD07G1046300
- MD07G1237100
- MD07G1284400
- MD08G1166800
- MD10G1184700
- MD11G1038200
- MD13G1213400
- MD13G1213500
- MD16G1217400

Solute transport > carrier-mediated transport > MFS superfamily > phosphate transporter (PHT4) (13):
- MD01G1081800
- MD02G1271000
- MD11G1079500
- MD04G1146900
- MD15G1254300
- MD07G1135600
- MD01G1064800
- MD02G1019200
- MD03G1077600
- MD03G1073500
- MD15G1162900
- MD12G1239500
- MD11G1082000

Solute transport > carrier-mediated transport > MFS superfamily > organic phosphate/glycerol-3-phosphate permease (G3P) (7):
- MD02G1014100
- MD15G1160500
- MD04G1051000
- MD07G1253900
- MD06G1048800
- MD04G1051200
- MD02G1013700

Solute transport > carrier-mediated transport > MFS superfamily > anion transporter (NRT1/PTR) (113):
MD00G1201300, MD01G1112600, MD01G1141500, MD01G1162500, MD01G1162600, MD02G1228800, MD02G1287700, MD02G1287800, MD02G1287900, MD02G1288000, MD02G1288100, MD02G1288200, MD03G1016400, MD03G1016700, MD03G1076700, MD03G1076900, MD03G1108700, MD03G1108900, MD03G1109100, MD03G1109300, MD04G1086300, MD04G1086400, MD04G1137500, MD04G1138500, MD04G1147500,
MD04G1147600, MD04G1148300, MD04G1184500, MD05G1000900, MD05G1164400, MD05G1164600, MD05G1164700, MD05G1192100, MD05G1293900, MD05G1342600, MD06G1029400, MD06G1186500, MD06G1186700, MD06G1186800, MD07G1038600, MD07G1038800, MD07G1038900, MD07G1039100, MD07G1039200, MD07G1039600, MD07G1082700, MD07G1180500, MD07G1205700, MD07G1230600, MD08G1022500,
MD08G1040500, MD08G1218300, MD08G1248200, MD09G1040700, MD09G1113000, MD10G1153900, MD10G1154000, MD10G1271800, MD11G1017300, MD11G1081100, MD11G1081200, MD11G1121600, MD11G1122000, MD11G1122100, MD11G1122200, MD11G1122300, MD11G1122500, MD12G1152300, MD12G1153900, MD12G1154200, MD12G1160700, MD12G1160900, MD12G1161800, MD12G1161900, MD12G1197600,
MD12G1197700, MD13G1013700, MD13G1043100, MD13G1043200, MD13G1079300, MD13G1080000, MD13G1080300, MD13G1131800, MD13G1136700, MD13G1165300, MD13G1218900, MD14G1192700, MD14G1192800, MD14G1193100, MD14G1193200, MD14G1194100, MD15G1019900, MD15G1173700, MD15G1173800, MD15G1190800, MD15G1380100, MD15G1406500, MD15G1406600, MD15G1406700, MD15G1443100,
MD16G1010600, MD16G1010700, MD16G1044000, MD16G1079100, MD16G1079900, MD16G1080000, MD16G1080100, MD16G1132000, MD16G1142100, MD16G1224200, MD16G1277800, MD17G1041000, MD17G1103000

Identifier: 24.2.2
Parent bin: Solute transport > carrier-mediated transport
Child terms with annotated genes: Solute transport > carrier-mediated transport > MFS superfamily > SP family (92); Solute transport > carrier-mediated transport > MFS superfamily > nitrate transporter (NRT2) (7); Solute transport > carrier-mediated transport > MFS superfamily > N-acetylglucosamine transporter (NGT) (5); Solute transport > carrier-mediated transport > MFS superfamily > organic anion transporter (OATP) (5); Solute transport > carrier-mediated transport > MFS superfamily > iron-regulated metal cation transporter (FPN) (3); Solute transport > carrier-mediated transport > MFS superfamily > ATP:ADP antiporter (NTT) (3); Solute transport > carrier-mediated transport > MFS superfamily > molybdate anion transporter (MOT2) (5); Solute transport > carrier-mediated transport > MFS superfamily > anion transporter (Fabaceae-N70) (32); Solute transport > carrier-mediated transport > MFS superfamily > solute transporter (UNE2) (5); Solute transport > carrier-mediated transport > MFS superfamily > DHA-1 family (10); Solute transport > carrier-mediated transport > MFS superfamily > OCT family (7); Solute transport > carrier-mediated transport > MFS superfamily > sugar transporter (SUT/SUC) (7); Solute transport > carrier-mediated transport > MFS superfamily > small solute transporter (BT1) (13); Solute transport > carrier-mediated transport > MFS superfamily > phosphate transporter (PHT1) (17); Solute transport > carrier-mediated transport > MFS superfamily > phosphate transporter (PHT4) (13); Solute transport > carrier-mediated transport > MFS superfamily > organic phosphate/glycerol-3-phosphate permease (G3P) (7); Solute transport > carrier-mediated transport > MFS superfamily > anion transporter (NRT1/PTR) (113)
